A KEGG organism pathway
Organism: Pan troglodytes (chimpanzee) (Eukaryotes > Animals > Mammals > Primates)
The steps and any description are KEGG's general ones. This genome's genes are matched to them by orthology.

[Genes]
  TYRO3 (453352): tyrosine-protein kinase receptor TYRO3 [K05116; EC 2.7.10.1]
  CLEC4M (455661): C-type lectin domain family 4 member M [K06563]
  CD209L2 (742818): CD209 antigen-like protein E [K06563]
  CD209 (450160): CD209 antigen [K06563]
  HAVCR1 (462218): hepatitis A virus cellular receptor 1 isoform X1 [K20413]

Name of this pathway: Virion - Flavivirus and Alphavirus - Pan troglodytes (chimpanzee)
KEGG pathway ptr03264
Class: Genetic Information Processing > Information processing in viruses
